Sec pathway in Chitinibacter bivalviorum 2T18

Genome GCF_013403565.1 (Betaproteobacteria); 8 of 9 orthologous groups present.

- SecA, Preprotein translocase subunit SecA (COG0653): HQ393_RS14645 (WP_281361468.1, 913 aa)
- SecB, Preprotein translocase subunit SecB (COG1952): HQ393_RS03865 (WP_179357541.1, 157 aa)
- SecE, Preprotein translocase subunit SecE (COG0690): HQ393_RS11005 (WP_246307881.1, 123 aa)
- SecG, Protein translocase subunit SecG (COG1314): HQ393_RS08920 (WP_179354872.1, 108 aa)
- SecY, Preprotein translocase subunit SecY (COG0201): HQ393_RS10840 (WP_179355200.1, 434 aa)
- Srp, Signal recognition particle GTPase Srp/Ffh (COG0541): HQ393_RS10755 (WP_179355184.1, 447 aa)
- FtsY, Signal recognition particle GTPase FtsY (COG0552): HQ393_RS14880 (WP_179356048.1, 389 aa)
- YidC, Membrane protein insertase Oxa1/YidC/SpoIIIJ (COG0706): HQ393_RS15200 (WP_179356147.1, 551 aa)
Not found in this genome: Oxa1 (COG1422)
